(R,R)-butane-2,3-diol biosynthesis in Planctomicrobium piriforme

Class: Polyol metabolism. Proteins placed by automatic annotation (unreviewed entries).

Sub-pathway: (R,R)-butane-2,3-diol from pyruvate
Step 2 of 3: acetolactate decarboxylase (EC 4.1.1.5). Genes: SAMN05421753_12169 (A0A1I3RRG7)
  (2S)-2-acetolactate + H(+) = (R)-acetoin + CO2 [RHEA:21580]
